Threonine and Lysine Metabolism in Pseudomonas borbori DSM 17834
Subsystem of EMBL GEMs Pseudomonas borbori DSM 17834, a genome-scale metabolic model of Pseudomonas borbori DSM 17834. It holds 13 reactions and 18 genes.
The model file names no subsystems; reactions are grouped by the subsystem or pathway that their identifiers have in BiGG, VMH, KEGG or MetaCyc, so a group may be only a fragment of its pathway.

- L-Aspartate 4-semialdehyde + NADP+ + Phosphate ⇌ 4-Phospho-L-aspartate + H+ + NADPH in the cytosol. Aspartate-semialdehyde dehydrogenase (EC 1.2.1.11), encoded by WP_090500395.1.
- L-Aspartate + ATP ⇌ 4-Phospho-L-aspartate + ADP in the cytosol. Aspartate kinase (EC 2.7.2.4), encoded by WP_090499504.1 or WP_090500869.1.
- L-Allo-threonine + NADP+ ⇌ L-2-Amino-3-oxobutanoate + H+ + NADPH in the cytosol. L-allo-threonine dehydrogenase (EC 1.1.1.381), encoded by WP_090502572.1 or WP_090504810.1.
- L-Aspartate 4-semialdehyde + Pyruvate → 2,3-Dihydrodipicolinate + H+ + 2 H2O in the cytosol. Dihydrodipicolinate synthase, encoded by WP_090497543.1.
- 2,3-Dihydrodipicolinate + H+ + NADPH → NADP+ + 2,3,4,5-Tetrahydrodipicolinate in the cytosol. Dihydrodipicolinate reductase (NADPH) (EC 1.3.1.26), encoded by WP_090502271.1.
- H2O + Succinyl-CoA + 2,3,4,5-Tetrahydrodipicolinate → CoA + N-Succinyl-2-L-amino-6-oxoheptanedioate in the cytosol. Tetrahydrodipicolinate succinylase (EC 2.3.1.117), encoded by WP_090496573.1 or WP_090500221.1 or WP_090501498.1.
- 2-Oxoglutarate + N-Succinyl-LL-2,6-diaminoheptanedioate ⇌ L-Glutamate + N-Succinyl-2-L-amino-6-oxoheptanedioate in the cytosol. Succinyldiaminopimelate transaminase (EC 2.6.1.17), encoded by WP_090500225.1.
- ATP + L-Homoserine → ADP + H+ + O-Phospho-L-homoserine in the cytosol. Homoserine kinase (EC 2.7.1.39), encoded by WP_090501755.1.
- H2O + O-Phospho-L-homoserine → Phosphate + L-Threonine in the cytosol. Threonine synthase (EC 4.2.3.1), encoded by WP_090505283.1.
- H2O + N-Succinyl-LL-2,6-diaminoheptanedioate → LL-2,6-Diaminoheptanedioate + Succinate in the cytosol. Succinyl-diaminopimelate desuccinylase (EC 3.5.1.18), encoded by WP_090500214.1.
- LL-2,6-Diaminoheptanedioate ⇌ Meso-2,6-Diaminoheptanedioate in the cytosol. Diaminopimelate epimerase (EC 5.1.1.7), encoded by WP_090499955.1.
- Meso-2,6-Diaminoheptanedioate + H+ → CO2 + L-Lysine in the cytosol. Diaminopimelate decarboxylase (EC 4.1.1.20), encoded by WP_090499957.1 or WP_090502621.1.
- H+ + L-Lysine → 1,5-Diaminopentane + CO2 in the cytosol. Lysine decarboxylase (EC 4.1.1.18), encoded by WP_090500652.1.

Genes: WP_090500395.1, WP_090499504.1, WP_090500869.1, WP_090502572.1, WP_090504810.1, WP_090499957.1, WP_090502621.1, WP_090499955.1, WP_090502271.1, WP_090497543.1, WP_090501755.1, WP_090500652.1, WP_090500214.1, WP_090500225.1, WP_090496573.1, WP_090500221.1, WP_090501498.1, WP_090505283.1